Organism: Cucumis sativus
Source: MapMan bin assignment (MapMan store resource 536)

Homogalacturonan (87):
csav3_ung235420, csav3_3g036380, csav3_7g033930, csav3_ung132030, csav3_5g003880, csav3_7g029580, csav3_6g023780, csav3_7g029270, csav3_3g049590, csav3_3g003090, csav3_4g016070, csav3_2g011500, csav3_1g038650, csav3_6g026320, csav3_5g012580, csav3_2g017610, csav3_5g028280, csav3_1g038620, csav3_2g018190, csav3_3g026620, csav3_3g016230, csav3_2g014800, csav3_4g007260, csav3_3g009210, csav3_4g005340,
csav3_6g023840, csav3_5g004960, csav3_1g039880, csav3_5g017590, csav3_5g035040, csav3_5g018590, csav3_3g000050, csav3_3g014870, csav3_1g009070, csav3_3g016190, csav3_6g044390, csav3_6g027350, csav3_6g006710, csav3_2g007170, csav3_3g031020, csav3_2g000020, csav3_5g038240, csav3_5g037170, csav3_3g010420, csav3_ung007100, csav3_1g037280, csav3_1g002510, csav3_3g016220, csav3_ung225750, csav3_1g005300,
csav3_5g025660, csav3_6g022330, csav3_1g041370, csav3_6g026340, csav3_3g005650, csav3_6g038750, csav3_6g038740, csav3_6g006700, csav3_2g028840, csav3_5g028290, csav3_3g009870, csav3_3g031040, csav3_1g038630, csav3_7g018350, csav3_ung084670, csav3_3g019940, csav3_6g049200, csav3_4g014570, csav3_7g029590, csav3_7g026220, csav3_3g009850, csav3_4g038000, csav3_5g003890, csav3_ung217460, csav3_5g000510,
csav3_4g013490, csav3_7g030240, csav3_2g018180, csav3_3g016210, csav3_3g015210, csav3_5g004220, csav3_7g007540, csav3_3g047910, csav3_6g006000, csav3_5g037120, csav3_1g041360, csav3_7g026200

Rhamnogalacturonan I (38):
csav3_1g040400 csav3_1g040410 csav3_7g029890 csav3_1g006270 csav3_1g040440 csav3_3g045620 csav3_5g033020 csav3_6g053150 csav3_7g006230 csav3_4g001150 csav3_1g022950 csav3_6g015130 csav3_7g000950 csav3_1g044040 csav3_6g046760 csav3_1g046190 csav3_3g010830 csav3_3g045500 csav3_1g003280 csav3_3g045610 csav3_3g022060 csav3_4g033710 csav3_1g012320 csav3_1g012900 csav3_1g040760
csav3_4g010020 csav3_6g044740 csav3_2g025010 csav3_5g030990 csav3_2g015110 csav3_3g043840 csav3_2g029350 csav3_1g041290 csav3_6g051570 csav3_3g043890 csav3_6g034210 csav3_3g039800 csav3_6g022480

Rhamnogalacturonan II (6):
csav3_3g006290, csav3_3g027760, csav3_1g018440, csav3_1g034040, csav3_6g000950, csav3_3g022160

Xylogalacturonan (5):
csav3_1g027900 csav3_2g003200 csav3_2g032200 csav3_5g039600 csav3_6g040280

Modification and degradation (46):
csav3_2g003420, csav3_7g003420, csav3_3g028700, csav3_1g036320, csav3_1g009130, csav3_4g028450, csav3_2g024790, csav3_6g001600, csav3_4g001240, csav3_3g017200, csav3_2g021070, csav3_4g009790, csav3_6g052790, csav3_1g005190, csav3_5g040420, csav3_3g034250, csav3_5g035910, csav3_3g011280, csav3_6g048810, csav3_2g012050, csav3_4g007050, csav3_3g041700, csav3_3g042480, csav3_7g026310, csav3_5g032410,
csav3_5g028410, csav3_3g047550, csav3_6g036170, csav3_2g009000, csav3_3g038690, csav3_3g032100, csav3_6g040000, csav3_2g024590, csav3_4g024990, csav3_4g007850, csav3_1g039220, csav3_5g026870, csav3_5g031360, csav3_1g010410, csav3_1g001580, csav3_7g031000, csav3_2g034690, csav3_2g001160, csav3_2g025090, csav3_1g038210, csav3_1g007900

MapMan bin: Cell wall organisation > pectin
Identifier: 21.3
Parent bin: Cell wall organisation
Child terms with annotated genes: Cell wall organisation > pectin > homogalacturonan (87); Cell wall organisation > pectin > rhamnogalacturonan I (38); Cell wall organisation > pectin > rhamnogalacturonan II (6); Cell wall organisation > pectin > xylogalacturonan (5); Cell wall organisation > pectin > modification and degradation (46)
